EMBL GEMs Mariniblastus fucicola FC18, a genome-scale metabolic model of Mariniblastus fucicola FC18: subsystems with one or two reactions
The model file names no subsystems; reactions are grouped by the subsystem or pathway that their identifiers have in BiGG, VMH, KEGG or MetaCyc, so a group may be only a fragment of its pathway.

PHAs Metabolism
- (R)-3-Hydroxytetradecanoyl-[acyl-carrier protein] + CoA ⇌ Acyl carrier protein + (R)-3-hydroxytetradecanoyl-coa in the cytosol. 3 Hydroxyacyl ACPCoA Transacylase, no gene assigned.
- 3-Oxotetradecanoyl-CoA + H+ + NADPH ⇌ NADP+ + (R)-3-hydroxytetradecanoyl-coa in the cytosol. 3R  3 Hydroxyacyl CoANADP oxidoreductase (EC 1.1.1.36), encoded by WP_075083131.1.

Benzoate degradation
- CoA + 3-Oxoadipyl-CoA → Acetyl-CoA + Succinyl-CoA in the cytosol. 3-oxoadipyl-CoA thiolase (EC 2.3.1.174), encoded by WP_075081757.1.

Urea cycle and metabolism of amino groups
- 4-Aminobutanal + H2O + NADP+ → 4-Aminobutanoate + 2 H+ + NADPH in the cytosol. 4-Aminobutyraldehyde:NAD+ oxidoreductase (EC 1.2.1.3), encoded by WP_075085926.1.

Propanoate metabolism
- ATP + CoA + Propionate (n-C3:0) → AMP + Propanoyl-CoA + Diphosphate in the cytosol. Acetyl-CoA synthase (propionate) (EC 6.2.1.17), encoded by WP_084416939.1.

Pyruvate Met
- Acetyl phosphate + H2O → Acetate + H+ + Phosphate in the cytosol. Acylphosphatase (2) (EC 3.6.1.7), encoded by WP_075086450.1.

Coenzymes and prosthetic groups
- 5-amino-1-(5-phospho-D-ribosyl)imidazole + H2O → 4-Amino-5-hydroxymethyl-2-methylpyrimidine + Glycolaldehyde + 0.5 O2 + Phosphate in the cytosol. 4 amino 5 hydroxymethyl 2 methylpyrimidine synthetase, encoded by WP_084416883.1.

Purine metabolism (De novo)
- 5-amino-1-(5-phospho-D-ribosyl)imidazole + ATP + CO2 + H2O → 5-amino-1-(5-phospho-D-ribosyl)imidazole-4-carboxylate + ADP + 2 H+ + Phosphate in the cytosol. Phosphoribosylaminoimidazole carboxylase  ATP dependent, encoded by WP_075084337.1 and WP_084417190.1.

IMP Biosynthesis
- 5-amino-1-(5-phospho-D-ribosyl)imidazole + CO2 ⇌ 5-amino-1-(5-phospho-D-ribosyl)imidazole-4-carboxylate + H+ in the cytosol. Phosphoribosylaminoimidazole carboxylase (EC 4.1.1.21), encoded by WP_075084337.1 and WP_084417190.1.

Murein Recycling
- L-alanine-D-glutamate ⇌ L-alanine-L-glutamate in the cytosol. L-alanyl-gamma-glutamate epimerase (EC 5.1.1.20), encoded by WP_075085558.1.
- L-alanine-L-glutamate + H2O → L-Alanine + L-Glutamate in the cytosol. L-alanyl-gamma-L-glutamate peptidase (EC 3.4.13.18), encoded by WP_075085743.1.

Glycerolipid metabolism
- D-Glyceraldehyde + H+ + NADPH → Glycerol + NADP+ in the cytosol. Alcohol dehydrogenase  glycerol  NADP (EC 1.1.1.72), encoded by WP_075085090.1 or WP_075086138.1.
- D-Glyceraldehyde + H2O + NAD+ → (R)-Glycerate + 2 H+ + NADH in the cytosol. D-Glyceraldehyde dehydrogenase (EC 1.2.1.3), encoded by WP_075085307.1 or WP_075085926.1.

Redox Metabolism
- Hydrogen peroxide + Methanol → Formaldehyde + 2 H2O in the cytosol. Peroxidase (multiple substrates) (EC 1.11.1.7), encoded by WP_084417085.1.
- Formaldehyde + H2O + NAD+ → Formate + 2 H+ + NADH in the cytosol. Aldehyde dehydrogenase  formaldehyde  NAD (EC 1.2.1.46), encoded by WP_075083324.1 or WP_075085307.1.

Alternate Carbon and Nitrogen source, Amines and Polyamines Metabolism
- Betaine aldehyde + H2O + NADP+ → Glycine betaine + 2 H+ + NADPH in the cytosol. Betaine-aldehyde dehydrogenase (EC 1.2.1.8), encoded by WP_075086158.1.
- H2O + Choline sulfate → Choline + H+ + Sulfate in the cytosol. CHOLINE-SULFATASE-RXN (EC 3.1.6.6), encoded by WP_075082815.1.

Other Amino Acid Metabolism
- Choline + NAD+ → Betaine aldehyde + H+ + NADH in the cytosol. Choline dehydrogenase (EC 1.1.1.1), encoded by WP_075084905.1.
- L-Alanine + Reduced glutathione → Cys-Gly + 5 L Glutamyl L alanine in the cytosol. G glutamyltransferase (EC 2.3.2.2), encoded by WP_075082511.1.

Transport, ABC system
- ATP [cytosol] + H2O [cytosol] + Choline sulfate [periplasm] → ADP [cytosol] + H+ [cytosol] + Phosphate [cytosol] + Choline sulfate [cytosol]. Choline sulfate ABC transporter, no gene assigned.

Secondary transporters
- H+ [extracellular space] + Chorismate [extracellular space] ⇌ Chorismate [cytosol] + H+ [cytosol]. Chorismate transport inout via proton symport, no gene assigned.
- H+ [extracellular space] + D-Sorbitol [extracellular space] → H+ [cytosol] + D-Sorbitol [cytosol]. D sorbitol transport in via proton symport, encoded by WP_075085722.1.

cyanophycin metabolism
- 2 H2O + Cyanophycin (multi-Larginyl-poli [L--aspartic acid]) polimer (n+2) → L-Arginine + L-Aspartate + Cyanophycin (multi-Larginyl-poli [L--aspartic acid]) polimer (n) in the cytosol. Cyanophycinase, encoded by WP_084416921.1.
- L-Arginine + L-Aspartate + 2 ATP + Cyanophycin (multi-Larginyl-poli [L--aspartic acid]) polimer (n) → 2 ADP + 2 H+ + 2 Phosphate + Cyanophycin (multi-Larginyl-poli [L--aspartic acid]) polimer (n+2) in the cytosol. Cyanophycin sinthetase, encoded by WP_075082579.1.

UTP/CTP de novo Synthesis
- (S)-Dihydroorotate + Menaquinone 6 ⇌ Orotate + Menaquinol 6 in the cytosol. DHORD3 (EC 1.3.3.1), encoded by WP_075085115.1.

Tetrahydrobiopterin
- H+ + NADH + 6,7-Dihydrobiopterin → NAD+ + Tetrahydrobiopterin in the cytosol. 6,7-dihydropteridine reductase (EC 1.5.1.34), encoded by WP_087149686.1.

Pyrimidine catabolism
- 5,6-dihydrouracil + NADP+ ⇌ H+ + NADPH + Uracil in the cytosol. Dihydrouracil dehydrogenase (NADP) (EC 1.3.1.2), encoded by WP_075082544.1.

Cellulose Metabolism
- 124 H2O + Celluose (n=500 repeating units, beta-1,4 glc) → 125 Cellulose (n=4 repeating units) in the extracellular space. Endoglucanase (beta-1,4 glc) (extracellular), encoded by WP_075084042.1.

Wood Ljungadhl Pathway
- CO2 + H+ + Ferredoxin (reduced form 4:2) → Formate + Ferredoxin (oxidized form 4:2) in the cytosol. Formate Dehydrogenase(Ferredoxin dependent), encoded by WP_084417347.1.

Respiratory chain
- NADP+ + Reduced ferredoxin ⇌ H+ + NADPH + Oxidized ferredoxin in the cytosol. FRDO (EC 1.18.1.2), encoded by WP_075086351.1 and WP_087149694.1.
- D-Lactate + Menaquinone 6 → Pyruvate + Menaquinol 6 in the cytosol. LDH D1, encoded by WP_075084430.1.

Galactose metabolism
- Alpha-D-Galactose 1-phosphate + H+ + UTP ⇌ Diphosphate + UDPgalactose in the cytosol. Galactose 1 phosphate uridylyltransferase (EC 2.7.7.64), encoded by WP_075085752.1.

One carbon pool by folate
- 5,6,7,8-Tetrahydrofolate + S Aminomethyldihydrolipoylprotein → 5,10-Methylenetetrahydrofolate + Ammonium + Dihydrolipolprotein in the cytosol. Glycine cleavage complex (EC 2.1.2.10), encoded by WP_084416902.1 or (WP_075084788.1 and WP_075085573.1).

Glyoxylate and dicarboxylate metabolism
- Glyoxylate + H2O + NAD+ → 2 H+ + NADH + Oxalate in the cytosol. Glyoxylate oxidase, encoded by WP_075085307.1 or WP_075085926.1.

Glutathione metabolism
- 2 Reduced glutathione + Hydrogen peroxide → Oxidized glutathione + 2 H2O in the cytosol. Glutathione peridoxase (EC 1.11.1.9), encoded by WP_075082621.1 or WP_075083330.1 or WP_084417327.1.
- ATP + 2 H2O + 5-Oxoproline → ADP + L-Glutamate + H+ + Phosphate in the cytosol. 5-Oxoproline amidohydrolase (ATP-hydrolysing) (ir) (EC 3.5.2.9), no gene assigned.

Citrate cycle (TCA cycle)
- Isocitrate + NAD+ ⇌ 2-Oxoglutarate + CO2 + NADH in the cytosol. Isocitrate dehydrogenase (NAD) (EC 1.1.1.41), encoded by WP_075084064.1.

Fatty acid elongation
- Acetyl-CoA + 20 H+ + 7 Malonyl-CoA + 14 NADPH → 7 CO2 + 8 CoA + 6 H2O + Hexadecanoate (n-C16:0) + 14 NADP+ in the cytosol. B-ketoacyl synthetase (palmitate, n-C16:0) (EC 2.3.1.85), encoded by WP_075083736.1 and WP_075084136.1.

Channel-type facilitator
- Potassium [cytosol] + H+ [extracellular space] → H+ [cytosol] + Potassium [extracellular space]. Potassium transport out via proton antiport, encoded by WP_075083510.1 or WP_087149618.1.

Starch and sucrose metabolism
- H2O + Maltose → 2 D-Glucose in the cytosol. Alpha glucosidase (EC 3.2.1.20), no gene assigned.

1 2 Propanediol Catabolism
- CoA + NAD+ + Propanal ⇌ H+ + NADH + Propanoyl-CoA in the cytosol. Methylmalonate-semialdehyde dehydrogenase (propanol) (EC 1.2.1.87), encoded by WP_075084904.1.

Inositol Metabolism
- CoA + Malonate semialdehyde + NAD+ → Acetyl-CoA + CO2 + NADH in the cytosol. Methylmalonate-semialdehyde dehydrogenase (malonic semialdehyde) (EC 1.2.1.27), encoded by WP_075084904.1.

Purine metabolism
- ATP + IDP → ADP + ITP in the cytosol. Nucleoside diphosphate kinase  ATPIDP (EC 2.7.4.6), encoded by WP_075086184.1.

Other
- H+ + Ammonia ⇌ Ammonium in the cytosol. Ammomnium proton dissociation, spontaneous (no gene).

Biomass and maintenance functions
- ATP + H2O → ADP + H+ + Phosphate in the cytosol. Nucleoside-triphosphatase (ATP) (EC 3.6.4.9), encoded by WP_075082756.1 or WP_075083293.1 or WP_075084302.1 or WP_075085093.1.
- ATP + H2O → ADP + H+ + Phosphate in the cytosol. ATP maintenance requirement (EC 3.6.1.15, 3.6.1.3, 3.6.1.5), spontaneous (no gene).

Photorespiration/Glyoxylate Degredation
- H+ + Oxalate → CO2 + Formate in the cytosol. Oxalate decarboxylase (EC 4.1.1.2), no gene assigned.

Aromatic Acid Breakdown
- Phenylacetic acid [extracellular space] ⇌ Phenylacetic acid [periplasm]. Phenylacetic acid transport via outer membrane porin, encoded by WP_075084158.1.

Gluconeogenesis
- H+ + Pyruvate + Lipoamide → CO2 + S-Acetyldihydrolipoamide in the cytosol. Pyruvate dehydrogenase (lipoamide) (EC 1.2.4.1), encoded by WP_075086017.1.
- CoA + S-Acetyldihydrolipoamide ⇌ Acetyl-CoA + Dihydrolipoamide in the cytosol. Pyruvate dehydrogenase (dihydrolipoamide) reversible (EC 2.3.1.12), encoded by WP_075086016.1.

Homogentisate Pathway
- O2 + L-Phenylalanine + Tetrahydrobiopterin → H2O + L-Tyrosine + 6,7-Dihydrobiopterin in the cytosol. L-Phenylalanine,tetrahydrobiopterin:oxygen oxidoreductase (4-hydroxylating) Phenylalanine, tyrosine and tryptophan biosynthesis EC:1.14.16.1, encoded by WP_075086232.1.

Respiration
- ATP + Diphosphate → ADP + Inorganic triphosphate in the cytosol. Polyphosphate kinase, encoded by WP_075084559.1 or WP_075086386.1.
- ATP + Phosphate → ADP + Diphosphate in the cytosol. Polyphosphate kinase, encoded by WP_075084559.1.

Nucleotides and nucleic acids
- ATP + 2-(Formamido)-N1-(5-phospho-D-ribosyl)acetamidine → ADP + 5-amino-1-(5-phospho-D-ribosyl)imidazole + H+ + Phosphate in the cytosol. Phosphoribosylaminoimidazole synthetase (EC 6.3.3.1), encoded by WP_075081899.1.
- 2 H2O + O2 + Urate → Allantoin + CO2 + Hydrogen peroxide in the cytosol. Uricase (EC 1.7.3.3), encoded by WP_075084377.1.

Vitamin B6 metabolism
- O2 + Pyridoxine → Hydrogen peroxide + Pyridoxal in the cytosol. Pyridoxine oxidase (EC 1.4.3.5), encoded by WP_075083151.1 or WP_075086212.1.

Pyridoxine Metabolism
- 2 Hydrogen peroxide + Pyridoxamine → 2 H2O + Ammonium + 0.5 O2 + Pyridoxal in the cytosol. Pyridoxal oxidase (EC 1.4.3.5), encoded by WP_075083151.1.

Alternate Carbon source
- H2O + Raffinose → D-Fructose + Melibiose in the periplasm. Raffinose hydrolase (EC 3.2.1.26), no gene assigned.

Fructose and mannose metabolism
- NAD+ + D-Sorbitol → D-Fructose + H+ + NADH in the cytosol. D sorbitol dehydrogenase  D fructose producing (EC 1.1.1.15), encoded by WP_075084336.1.

Cofactor Metabolism
- Fe2+ + Sirohydrochlorin 2 → 2 H+ + Siroheme in the cytosol. SHCHF2, encoded by WP_075083942.1.

Glycogen and sucrose metabolism
- D-Fructose 6-phosphate + UDPglucose → H+ + Sucrose 6-phosphate + UDP in the cytosol. Sucrose phosphate synthase (EC 2.4.1.14), encoded by WP_075085902.1.

Alanine, aspartate and glutamate metabolism
- Pyruvate + L-Serine ⇌ L-Alanine + Hydroxypyruvate in the cytosol. Serine-pyruvate aminotransferase (EC 2.6.1.51), no gene assigned.

Aromatic Compound degradation
- 4 H+ + Succinyl-CoA + Benzoate ⇌ Succinate + Benzoyl-CoA in the cytosol. Succinyl:benzoate CoA transferase, encoded by WP_075086445.1.
- 4-Hydroxybenzoate + Succinyl-CoA ⇌ Succinate + 4 hydroxybenoyl CoA in the cytosol. Succinyl:4-hydroxybenzoate CoA transferase, encoded by WP_075086445.1.

Sulfur Cysteine and methionine metabolism
- 8 H+ + Sulfite + 6 Reduced ferredoxin → 3 H2O + Hydrogen sulfide + 6 Oxidized ferredoxin in the cytosol. Ferredoxin-sulfite reductase (EC 1.8.7.1), encoded by WP_075083940.1.

Cofactor and Prosthetic Group Metabolism
- Hydrogen peroxide + Reduced thioredoxin → 2 H2O + Oxidized thioredoxin in the cytosol. Hydrogen peroxide reductase (thioredoxin) (EC 1.11.1.16), encoded by WP_075082621.1 or (WP_075081587.1 and WP_084417254.1) or (WP_075082702.1 and WP_075085049.1) or (WP_075084154.1 and WP_075085049.1) or (WP_075085049.1 and WP_084416718.1).

Tryptophan metabolism
- 2-Oxoglutarate + L-Tryptophan ⇌ L-Glutamate + Indolepyruvate in the cytosol. Tryptophan transaminase (EC 2.6.1.27), encoded by WP_075083575.1.

Aminosugar metabolism
- H2O + UDP-N-acetyl-D-glucosamine → N-Acetyl-D-mannosamine + H+ + UDP in the cytosol. UDP-N-acetyl-D-glucosamine 2-epimerase (Hydrolysis) (EC 5.1.3.7), encoded by WP_075081554.1.

Xylan Metabolism
- H2O + Xylan (12 backbone units, 3 glcur side chain) → Xylan (4 backbone units, 1 glcur side chain) + Xylan (8 backbone units, 2 glcur side chain) in the extracellular space. Xylanase (endo-acting) (extracellular), encoded by WP_084416847.1 or WP_084417284.1.
- H2O + Xylan (8 backbone units, 2 glcur side chain) → 2 Xylan (4 backbone units, 1 glcur side chain) in the extracellular space. Xylanase (endo-acting) (extracellular), encoded by WP_084416847.1 or WP_084417284.1.